Organism: Carica papaya
Source: MapMan bin assignment (PLAZA 5.0)

Genes assigned to this bin (1):
- Cpa.g.sc13.85

MapMan bin: Coenzyme metabolism > chlorophyll metabolism > chlorophyll biosynthesis > protochlorophyllide oxidoreductase (POR) activities > light-dependent POR chaperone (CPP1)
Identifier: 7.13.1.4.2
Parent bin: Coenzyme metabolism > chlorophyll metabolism > chlorophyll biosynthesis > protochlorophyllide oxidoreductase (POR) activities
